# Glycerolipid metabolism - Myroides odoratimimus
KEGG pathway mod00561
Organism: Myroides odoratimimus (Prokaryotes > Bacteria > Bacteroidota > Myroides)
The steps and any description are KEGG's general ones. This genome's genes are matched to them by orthology.
Class: Metabolism > Lipid metabolism

## Acylglycerol degradation (module M00098, partly present)
(1) Triacylglycerol => 1,2-Diacyl-sn-glycerol. Triacylglycerol + H2O <=> 1,2-Diacyl-sn-glycerol + Fatty acid (R02250, EC 3.1.1.3). Catalysed by triacylglycerol lipase: AS202_14060.
(2) 1,2-Diacyl-sn-glycerol => 1-Acylglycerol. 1,2-Diacyl-sn-glycerol + H2O <=> 1-Acylglycerol + Fatty acid (R02687, EC 3.1.1.3). Catalysed by triacylglycerol lipase: AS202_14060.
(3) 1-Acylglycerol => Glycerol. Reaction R01351. No gene is listed for this step.

## Further reactions
- 1-Acyl-sn-glycerol 3-phosphate => Phosphatidate. Phosphatidate + CoA <=> 1-Acyl-sn-glycerol 3-phosphate + Acyl-CoA (R02241, EC 2.3.1.51). Catalysed by 1-acyl-sn-glycerol-3-phosphate acyltransferase: AS202_04660, AS202_05775.
- 1,2-Diacyl-sn-glycerol => Phosphatidate. ATP + 1,2-Diacyl-sn-glycerol <=> ADP + Phosphatidate (R02240, EC 2.7.1.107). Catalysed by diacylglycerol kinase (ATP): AS202_14460.
- D-Glyceraldehyde <=> D-Glycerate. D-Glyceraldehyde + NAD+ + H2O <=> D-Glycerate + NADH + H+ (R01752, EC 1.2.1.3). Catalysed by aldehyde dehydrogenase (NAD+): AS202_13070.
- Glycerol <=> D-Glyceraldehyde. Glycerol + NADP+ <=> D-Glyceraldehyde + NADPH + H+ (R01041, EC 1.1.1.2). Catalysed by alcohol dehydrogenase (NADP+): AS202_12510.
